A KEGG organism pathway
Organism: Pyrobaculum islandicum (Prokaryotes > Archaea > Thermoproteota > Pyrobaculum)
The steps and any description are KEGG's general ones. This genome's genes are matched to them by orthology.
Only part of this genome's gene assignments is listed here.

[Reactions]
- UDP-glucose <=> UDP-glucuronate. UDP-glucose + H2O + 2 NAD+ <=> UDP-glucuronate + 2 NADH + 2 H+ (R00286, EC 1.1.1.22). Catalysed by UDPglucose 6-dehydrogenase: Pisl_1505.
- D-Glucose 1-phosphate => UDP-glucose. UTP + D-Glucose 1-phosphate <=> Diphosphate + UDP-glucose (R00289, EC 2.7.7.9). Catalysed by UTP--glucose-1-phosphate uridylyltransferase: Pisl_1503.
- 4-Deoxy-L-threo-hex-4-enopyranuronate <=> 5-Dehydro-4-deoxy-D-glucuronate (R13196, EC 4.2.99.25). Catalysed by unsaturated pyranuronate lyase: Pisl_1396.
- D-Ribulose 1-phosphate <=> Glycerone phosphate + Glycolaldehyde (R12696, EC 4.1.2.17). Catalysed by L-fuculose-phosphate aldolase: Pisl_0939.

Name of this pathway: Pentose and glucuronate interconversions - Pyrobaculum islandicum
KEGG pathway pis00040
Class: Metabolism > Carbohydrate metabolism
